One subsystem of EMBL GEMs Maribacter arcticus DSM 23546, a genome-scale metabolic model of Maribacter arcticus DSM 23546: 4 reactions and 2 genes.
The model file names no subsystems; reactions are grouped by the subsystem or pathway that their identifiers have in BiGG, VMH, KEGG or MetaCyc, so a group may be only a fragment of its pathway.

1. 3-hydroxyacyl-CoA dehydratase (3-hydroxyisobutyryl-CoA) (mitochondria), EC 4.2.1.17
   H2O + 2-Methylprop-2-enoyl-CoA -> (S)-3-Hydroxyisobutyryl-CoA  (cytosol)

2. 2 Methylprop 2 enoyl CoA  2 Methylbut 2 enoyl CoA, EC 4.2.1.17
   H2O + Trans-2-Methylbut-2-enoyl-CoA <-> (S)-3-Hydroxy-2-methylbutyryl-CoA  (cytosol)

3. 3 hydroxyacyl CoA dehydrogenase  2 Methylacetoacetyl CoA, EC 1.1.1.35
   Nicotinamide adenine dinucleotide + (S)-3-Hydroxy-2-methylbutyryl-CoA <-> H+ + Nicotinamide adenine dinucleotide - reduced + 2-Methyl-3-acetoacetyl-CoA  (cytosol)
   Genes: WP_079513760.1

4. 2-Methylacetyl-CoA thiolase, EC 2.3.1.9
   Coenzyme A + 2-Methyl-3-acetoacetyl-CoA -> Acetyl-CoA + Propanoyl-CoA  (cytosol)
   Genes: WP_079513758.1

Subsystem: Valine, leucine and isoleucine degradation